Pathway: Penicillin and cephalosporin biosynthesis - Candidatus Chlorohelix allophototropha
KEGG pathway call00311
Organism: Candidatus Chlorohelix allophototropha (Prokaryotes > Bacteria > Chloroflexota > Chlorohelix)
Projected from a reference pathway through KEGG orthologs, so not all of it need apply to this organism.
Class: Metabolism > Biosynthesis of other secondary metabolites

Reactions
  Isopenicillin N <=> Penicillin N (R04147, EC 5.1.1.17). Catalysed by isopenicillin-N epimerase: OZ401_003486.
  Penicillin => 6-Aminopenicillanate. Penicillin + H2O <=> Carboxylate + 6-Aminopenicillanate (R02170, EC 3.5.1.11). Catalysed by penicillin G amidase: OZ401_002544, OZ401_003916.
